Fluorobenzoate degradation - Mycolicibacterium mucogenicum
KEGG pathway mmuc00364
Organism: Mycolicibacterium mucogenicum (Prokaryotes > Bacteria > Actinomycetota > Mycolicibacterium)
Genes are placed on KEGG's reference pathway by orthology. The organism may not use every step.
Only part of this genome's gene assignments is listed here.
Class: Metabolism > Xenobiotics biodegradation and metabolism

Reactions:
* 5-Fluoromuconolactone => 2-Maleylacetate. 5-Fluoromuconolactone + H2O <=> 2-Maleylacetate + Hydrofluoric acid (R08120, EC 3.1.1.45). Catalysed by carboxymethylenebutenolidase: C1S78_015390.
* 4-Fluoromuconolactone => 2-Maleylacetate. 4-Fluoromuconolactone + H2O <=> 2-Maleylacetate + Hydrofluoric acid (R08121, EC 3.1.1.45). Catalysed by carboxymethylenebutenolidase: C1S78_015390.
